AGORA2 Slackia equolifaciens DSM 24851: Tyrosine metabolism
Organism: Slackia equolifaciens DSM 24851
3 reactions and 7 genes.

1. Arogenate dehydrogenase (NAD+), EC 1.3.1.43
   L-Arogenate + NAD+ <=> CO2 + NADH + L-tyrosine  (cytosol)
   Genes: Slackia_equolifaciens_DSM_24851__.RAST.CDS.1003

2. Arogenate dehydrogenase (NADP+), EC 1.3.1.78
   L-Arogenate + NADP+ <=> CO2 + NADPH + L-tyrosine  (cytosol)
   Genes: Slackia_equolifaciens_DSM_24851__.RAST.CDS.1003

3. Tyrosine Transaminase, EC 2.6.1.1, 2.6.1.5, 2.6.1.57, 2.6.1.9
   2-Oxoglutarate + L-tyrosine <=> 3-(4-hydroxyphenyl)pyruvate + L-glutamate  (cytosol)
   Genes: (Slackia_equolifaciens_DSM_24851__.RAST.CDS.1769 or Slackia_equolifaciens_DSM_24851__.RAST.CDS.580 or Slackia_equolifaciens_DSM_24851__.RAST.CDS.1160 or Slackia_equolifaciens_DSM_24851__.RAST.CDS.791) or Slackia_equolifaciens_DSM_24851__.RAST.CDS.1160 or ((Slackia_equolifaciens_DSM_24851__.RAST.CDS.2221 or Slackia_equolifaciens_DSM_24851__.RAST.CDS.479) and unknown gene)

Genes: Slackia_equolifaciens_DSM_24851__.RAST.CDS.1003, Slackia_equolifaciens_DSM_24851__.RAST.CDS.1769, Slackia_equolifaciens_DSM_24851__.RAST.CDS.580, Slackia_equolifaciens_DSM_24851__.RAST.CDS.1160, Slackia_equolifaciens_DSM_24851__.RAST.CDS.791, Slackia_equolifaciens_DSM_24851__.RAST.CDS.2221, Slackia_equolifaciens_DSM_24851__.RAST.CDS.479